Organism: Acinetobacter pseudolwoffii. Proteins placed by automatic annotation (unreviewed entries).

Sub-pathway: xanthine from guanine
Step 1 of 1: guanine deaminase (EC 3.5.4.3). Genes: F906_02640 (N9M3N5)
  guanine + H2O + H(+) = xanthine + NH4(+) [RHEA:14665]

Pathway: guanine degradation (purine metabolism) in Acinetobacter pseudolwoffii.
